A KEGG organism pathway
Organism: Clostridium gasigenes (Prokaryotes > Bacteria > Clostridia > Clostridium)
Projected from a reference pathway through KEGG orthologs, so not all of it need apply to this organism.

Reaction sequence 1
Step 1: L-Aspartate => Iminoaspartate. L-Aspartate + Oxygen <=> Iminoaspartate + Hydrogen peroxide (R00481, EC 1.4.3.16). Catalysed by L-aspartate oxidase: J1C67_00720.
Step 2: Iminoaspartate => Quinolinate. Quinolinate + 2 H2O + Orthophosphate <=> Iminoaspartate + Glycerone phosphate (R04292, EC 2.5.1.72). Catalysed by quinolinate synthase: nadA (J1C67_00715).
Step 3: Quinolinate => Nicotinate D-ribonucleotide. Nicotinate D-ribonucleotide + Diphosphate + CO2 <=> Quinolinate + 5-Phospho-alpha-D-ribose 1-diphosphate (R03348, EC 2.4.2.19). Catalysed by nicotinate-nucleotide pyrophosphorylase (carboxylating): nadC (J1C67_00725).
Step 4: Nicotinate D-ribonucleotide <=> Deamino-NAD+. ATP + Nicotinate D-ribonucleotide <=> Diphosphate + Deamino-NAD+ (R03005, EC 2.7.7.18). Catalysed by nicotinate-nucleotide adenylyltransferase: nadD (J1C67_03075).
Step 5: Deamino-NAD+ => NAD+. ATP + Deamino-NAD+ + L-Glutamine + H2O <=> AMP + Diphosphate + NAD+ + L-Glutamate (R00257, EC 6.3.5.1). Catalysed by NAD+ synthase (glutamine-hydrolysing): J1C67_00190.

Further reactions
Nicotinate D-ribonucleotide <=> Nicotinate. Nicotinate D-ribonucleotide + Diphosphate + ADP + Orthophosphate <=> Nicotinate + 5-Phospho-alpha-D-ribose 1-diphosphate + ATP + H2O + H+ (R01724, EC 6.3.4.21). Catalysed by nicotinate phosphoribosyltransferase: J1C67_15290.
Nicotinate D-ribonucleotide => Nicotinate D-ribonucleoside. Nicotinate D-ribonucleotide + H2O <=> Nicotinate D-ribonucleoside + Orthophosphate (R03346, EC 3.1.3.5). Catalysed by 2',3'-cyclic-nucleotide 2'-phosphodiesterase / 3'-nucleotidase / 5'-nucleotidase: J1C67_01605.
Nicotinate D-ribonucleoside <=> Nicotinate. Nicotinate D-ribonucleoside + Orthophosphate <=> Nicotinate + alpha-D-Ribose 1-phosphate + H+ (R02295, EC 2.4.2.1). Catalysed by purine-nucleoside phosphorylase: J1C67_05315, J1C67_11710, J1C67_18660; purine-nucleoside phosphorylase: deoD (J1C67_11120).
Deamino-NAD+ => Nicotinate D-ribonucleotide. Deamino-NAD+ + H2O <=> AMP + Nicotinate D-ribonucleotide (R03004, EC 3.6.1.22). Catalysed by NAD+ diphosphatase: J1C67_07970, J1C67_08115, nudC (J1C67_11125).
NAD+ => Nicotinamide D-ribonucleotide. NAD+ + H2O <=> AMP + Nicotinamide D-ribonucleotide (R00103, EC 3.6.1.22). Catalysed by NAD+ diphosphatase: J1C67_07970, J1C67_08115, nudC.
Nicotinamide D-ribonucleotide <=> NAD+. ATP + Nicotinamide D-ribonucleotide <=> Diphosphate + NAD+ (R00137, EC 2.7.7.18). Catalysed by nicotinate-nucleotide adenylyltransferase: nadD.
NAD+ => NADP+. ATP + NAD+ <=> ADP + NADP+ (R00104, EC 2.7.1.23). Catalysed by NAD+ kinase: J1C67_14760.
NAD+ => Nicotinamide. NAD+ + Histone N6-acetyl-L-lysine + H2O <=> Nicotinamide + Histone-L-lysine + O-Acetyl-ADP-ribose + H+ (R10633, EC 2.3.1.286). Catalysed by NAD-dependent protein deacetylase/lipoamidase: J1C67_04405.
NAD+ => Nicotinamide. NAD+ + Protein N6-acetyl-L-lysine + H2O <=> Nicotinamide + Protein lysine + O-Acetyl-ADP-ribose + H+ (R10634, EC 2.3.1.286). Catalysed by NAD-dependent protein deacetylase/lipoamidase: J1C67_04405.
Nicotinamide D-ribonucleotide => Nicotinate D-ribonucleotide. Nicotinamide D-ribonucleotide + H2O <=> Nicotinate D-ribonucleotide + Ammonia (R02322, EC 3.5.1.42). Catalysed by nicotinamide-nucleotide amidase: J1C67_07135.
Nicotinamide D-ribonucleotide => Nicotinamide-beta-riboside. Nicotinamide D-ribonucleotide + H2O <=> Nicotinamide-beta-riboside + Orthophosphate (R02323, EC 3.1.3.5). Catalysed by 2',3'-cyclic-nucleotide 2'-phosphodiesterase / 3'-nucleotidase / 5'-nucleotidase: J1C67_01605.
Nicotinamide-beta-riboside <=> Nicotinamide. Nicotinamide-beta-riboside + Orthophosphate <=> Nicotinamide + alpha-D-Ribose 1-phosphate (R02294, EC 2.4.2.1). Catalysed by purine-nucleoside phosphorylase: J1C67_05315, J1C67_11710, J1C67_18660; purine-nucleoside phosphorylase: deoD.

Other genes on the map
J1C67_08390: cysteine hydrolase

Name of this pathway: Nicotinate and nicotinamide metabolism - Clostridium gasigenes
KEGG pathway cgas00760
Class: Metabolism > Metabolism of cofactors and vitamins

Modules complete in this genome
NAD biosynthesis, aspartate => quinolinate => NAD (M00115)
